Dimethylallyl diphosphate biosynthesis in Saccharothrix syringae

Class: Isoprenoid biosynthesis. Proteins placed by automatic annotation (unreviewed entries).

Sub-pathway: dimethylallyl diphosphate from (2E)-4-hydroxy-3-methylbutenyl diphosphate
Step 1 of 1: 4-hydroxy-3-methylbut-2-enyl diphosphate reductase (EC 1.17.7.4). Genes: ispH (EKG83_14060, A0A5Q0GXP6)
  isopentenyl diphosphate + 2 oxidized [2Fe-2S]-[ferredoxin] + H2O = (2E)-4-hydroxy-3-methylbut-2-enyl diphosphate + 2 reduced [2Fe-2S]-[ferredoxin] + 2 H(+) [RHEA:24488]
  dimethylallyl diphosphate + 2 oxidized [2Fe-2S]-[ferredoxin] + H2O = (2E)-4-hydroxy-3-methylbut-2-enyl diphosphate + 2 reduced [2Fe-2S]-[ferredoxin] + 2 H(+) [RHEA:24825]
Step 1 of 1: 4-hydroxy-3-methylbut-2-enyl diphosphate reductase (EC 1.17.7.4). Genes: ispH (EKG83_03870, A0A5Q0GTL7), ispH (EKG83_19415, A0A5Q0H051)
  dimethylallyl diphosphate + 2 oxidized [2Fe-2S]-[ferredoxin] + H2O = (2E)-4-hydroxy-3-methylbut-2-enyl diphosphate + 2 reduced [2Fe-2S]-[ferredoxin] + 2 H(+) [RHEA:24825]
  isopentenyl diphosphate + 2 oxidized [2Fe-2S]-[ferredoxin] + H2O = (2E)-4-hydroxy-3-methylbut-2-enyl diphosphate + 2 reduced [2Fe-2S]-[ferredoxin] + 2 H(+) [RHEA:24488]

Sub-pathway: dimethylallyl diphosphate from isopentenyl diphosphate
Step 1 of 1: isopentenyl-diphosphate Delta-isomerase (EC 5.3.3.2). Genes: idi (EKG83_36310, A0A5Q0H8I4)
  isopentenyl diphosphate = dimethylallyl diphosphate [RHEA:23284]
